Folate transport and metabolism - Dechloromonas denitrificans
KEGG pathway dden04981
Organism: Dechloromonas denitrificans (Prokaryotes > Bacteria > Betaproteobacteria > Dechloromonas)
Genes are placed on KEGG's reference pathway by orthology. The organism may not use every step.
Class: Organismal Systems > Digestive system

Genes:
  KI615_21390: 5-formyltetrahydrofolate cyclo-ligase [K01934; EC 6.3.3.2]
  KI615_09240: dihydrofolate reductase [K00287; EC 1.5.1.3]
  KI615_18290: dihydrofolate reductase [K00287; EC 1.5.1.3]
  KI615_05285: serine hydroxymethyltransferase [K00600; EC 2.1.2.1]
  KI615_18185: serine hydroxymethyltransferase [K00600; EC 2.1.2.1]
  KI615_18235: thymidylate synthase [K00560; EC 2.1.1.45]
  metH (KI615_00260): methionine synthase [K00548; EC 2.1.1.13]
